1,4-dihydroxy-2-naphthoate biosynthesis in Lapillicoccus jejuensis

Class: Quinol/quinone metabolism. Proteins placed by automatic annotation (unreviewed entries).

Sub-pathway: 1,4-dihydroxy-2-naphthoate from chorismate
Step 2 of 7: 2-succinyl-5-enolpyruvyl-6-hydroxy-3-cyclohexene-1-carboxylic-acid synthase (EC 2.2.1.9). Genes: menD (FB458_0717, A0A542DX29)
  isochorismate + 2-oxoglutarate + H(+) = 5-enolpyruvoyl-6-hydroxy-2-succinyl-cyclohex-3-ene-1-carboxylate + CO2 [RHEA:25593]
Step 4 of 7: o-succinylbenzoate synthase (EC 4.2.1.113). Genes: menC (FB458_0733, A0A542DX63)
  (1R,6R)-6-hydroxy-2-succinyl-cyclohexa-2,4-diene-1-carboxylate = 2-succinylbenzoate + H2O [RHEA:10196]
Step 6 of 7: 1,4-dihydroxy-2-naphthoyl-CoA synthase (EC 4.1.3.36). Genes: menB (FB458_0735, A0A542DX51)
  2-succinylbenzoyl-CoA + H(+) = 1,4-dihydroxy-2-naphthoyl-CoA + H2O [RHEA:26562]
